Transferases: transferring sulfur-containing groups (EC 2.8) in the metabolic network rhea_AQUAE of Aquifex aeolicus (strain VF5)

- lipoyl synthase: 2 oxidized [2Fe-2S]-[ferredoxin] + [[Fe-S] cluster scaffold protein carrying a second [4Fe-4S](2+) cluster] + N(6)-octanoyl-L-lysyl-[protein] + 2 S-adenosyl-L-methionine <=> 2 reduced [2Fe-2S]-[ferredoxin] + N(6)-[(R)-dihydrolipoyl]-L-lysyl-[protein] + [[Fe-S] cluster scaffold protein] + 2 5'-deoxyadenosine + 2 hydrogen sulfide + 4 Fe(3+) + 2 L-methionine [generic compartment 1]. Genes: aq_1355. EC 2.8.1.8
- biotin synthase: (4R,5S)-dethiobiotin + 2 reduced [2Fe-2S]-[ferredoxin] + (sulfur carrier)-SH + 2 S-adenosyl-L-methionine <=> 2 oxidized [2Fe-2S]-[ferredoxin] + (sulfur carrier)-H + 2 5'-deoxyadenosine + biotin + 2 L-methionine [generic compartment 1]. Genes: aq_975. EC 2.8.1.6
- thiazole synthase: [ThiS sulfur-carrier protein]-C-terminal Gly-Gly + 2-[(2R,5Z)-2-carboxy-4-methylthiazol-5(2H)-ylidene]ethyl phosphate + 2 H2O <=> [ThiS sulfur-carrier protein]-C-terminal-Gly-aminoethanethioate + 2-iminoacetate + 1-deoxy-D-xylulose 5-phosphate [generic compartment 1]. Genes: aq_2178. EC 2.8.1.10
- molybdopterin synthase: 2 [molybdopterin-synthase sulfur-carrier protein]-C-terminal Gly-Gly + molybdopterin <=> cyclic pyranopterin phosphate + 2 [molybdopterin-synthase sulfur-carrier protein]-C-terminal-Gly-aminoethanethioate + H2O [generic compartment 1]. Genes: aq_2181. EC 2.8.1.12
- tRNA-2-methylthio-N(6)-dimethylallyladenosine synthase: N(6)-dimethylallyladenosine(37) in tRNA + (sulfur carrier)-SH + AH2 + 2 S-adenosyl-L-methionine <=> 2-methylsulfanyl-N(6)-dimethylallyladenosine(37) in tRNA + (sulfur carrier)-H + S-adenosyl-L-homocysteine + 5'-deoxyadenosine + A + L-methionine [generic compartment 1]. Genes: aq_284. EC 2.8.4.3
- tRNA (N(6)-L-threonylcarbamoyladenosine(37)-C(2))-methylthiotransferase: N(6)-L-threonylcarbamoyladenosine(37) in tRNA + (sulfur carrier)-SH + AH2 + 2 S-adenosyl-L-methionine <=> 2-methylsulfanyl-N(6)-L-threonylcarbamoyladenosine(37) in tRNA + (sulfur carrier)-H + S-adenosyl-L-homocysteine + 5'-deoxyadenosine + A + L-methionine [generic compartment 1]. Genes: aq_474. EC 2.8.4.5
- [ribosomal protein uS12] (aspartate(89)-C(3))-methylthiotransferase: 3-methylsulfanyl-L-aspartate(89)-[ribosomal protein uS12]-hydrogen + (sulfur carrier)-H + S-adenosyl-L-homocysteine + 5'-deoxyadenosine + A + L-methionine <=> L-aspartate(89)-[ribosomal protein uS12]-hydrogen + (sulfur carrier)-SH + AH2 + 2 S-adenosyl-L-methionine [generic compartment 1]. Genes: aq_849. EC 2.8.4.4
- tRNA-uridine 2-sulfurtransferase: L-cysteinyl-[protein] + 2-thiouridine(34) in tRNA + diphosphate + AMP + A <=> S-sulfanyl-L-cysteinyl-[protein] + uridine(34) in tRNA + AH2 + ATP [generic compartment 1]. Genes: aq_1224. EC 2.8.1.13
